EMBL GEMs Legionella israelensis Bercovier 4: Pyruvate metabolism
Organism: Legionella israelensis Bercovier 4
4 reactions and 7 genes.
The model file names no subsystems; reactions are grouped by the subsystem or pathway that their identifiers have in BiGG, VMH, KEGG or MetaCyc, so a group may be only a fragment of its pathway.

1. Acetate kinase, EC 2.7.2.15
   Acetate + ATP ⇌ Acetyl phosphate + ADP  (cytosol)
   Genes: WP_058500874.1 or WP_058501148.1

2. Phosphotransacetylase, EC 2.3.1.8
   Acetyl-CoA + Phosphate ⇌ Acetyl phosphate + Coenzyme A  (cytosol)
   Genes: WP_058501145.1

3. Acetyl-CoA synthetase, EC 6.2.1.1
   Acetate + ATP + Coenzyme A → Acetyl-CoA + AMP + Diphosphate  (cytosol)
   Genes: WP_058500802.1 or WP_058502497.1

4. Oxaloacetate decarboxylase, EC 4.1.1.3
   H+ + Oxaloacetate → CO2 + Pyruvate  (cytosol)
   Genes: WP_058501483.1 or WP_058502918.1

Genes: WP_058500874.1, WP_058501148.1, WP_058500802.1, WP_058502497.1, WP_058501483.1, WP_058502918.1, WP_058501145.1